# Protein biosynthesis > ribosome biogenesis > small ribosomal subunit (SSU) > SSU processome > pre-40S ribosomal subunit nuclear assembly

Organism: Amborella trichopoda
Source: MapMan bin assignment (PLAZA 5.0)

Protein biosynthesis > ribosome biogenesis > small ribosomal subunit (SSU) > SSU processome > pre-40S ribosomal subunit nuclear assembly > MPP10 module (3):
ATR0307G081 ATR0743G033 ATR1091G095

Protein biosynthesis > ribosome biogenesis > small ribosomal subunit (SSU) > SSU processome > pre-40S ribosomal subunit nuclear assembly > assembly factor (UTP7) (1):
ATR0598G298

Protein biosynthesis > ribosome biogenesis > small ribosomal subunit (SSU) > SSU processome > pre-40S ribosomal subunit nuclear assembly > assembly factor (UTP14) (1):
ATR0100G058

Protein biosynthesis > ribosome biogenesis > small ribosomal subunit (SSU) > SSU processome > pre-40S ribosomal subunit nuclear assembly > assembly factor (UTP11) (1):
ATR1096G053

Protein biosynthesis > ribosome biogenesis > small ribosomal subunit (SSU) > SSU processome > pre-40S ribosomal subunit nuclear assembly > assembly factor (NOC4) (1):
ATR0807G091

Protein biosynthesis > ribosome biogenesis > small ribosomal subunit (SSU) > SSU processome > pre-40S ribosomal subunit nuclear assembly > assembly factor (SWA3/RH36) (1):
- ATR0561G064

Protein biosynthesis > ribosome biogenesis > small ribosomal subunit (SSU) > SSU processome > pre-40S ribosomal subunit nuclear assembly > assembly factor (FAP7) (1):
ATR0564G250

Protein biosynthesis > ribosome biogenesis > small ribosomal subunit (SSU) > SSU processome > pre-40S ribosomal subunit nuclear assembly > UtpA module (3):
ATR0691G265, ATR0739G177, ATR0057G101

Protein biosynthesis > ribosome biogenesis > small ribosomal subunit (SSU) > SSU processome > pre-40S ribosomal subunit nuclear assembly > UtpB module (6):
- ATR0705G066
- ATR0661G280
- ATR0743G102
- ATR0626G089
- ATR0564G197
- ATR0829G002

Protein biosynthesis > ribosome biogenesis > small ribosomal subunit (SSU) > SSU processome > pre-40S ribosomal subunit nuclear assembly > UtpC module (2):
ATR0665G204, ATR0691G244

Protein biosynthesis > ribosome biogenesis > small ribosomal subunit (SSU) > SSU processome > pre-40S ribosomal subunit nuclear assembly > assembly factor (ENP1) (1):
- ATR1132G059

Protein biosynthesis > ribosome biogenesis > small ribosomal subunit (SSU) > SSU processome > pre-40S ribosomal subunit nuclear assembly > assembly factor (UTP2/NOP14) (1):
- ATR0827G008

Protein biosynthesis > ribosome biogenesis > small ribosomal subunit (SSU) > SSU processome > pre-40S ribosomal subunit nuclear assembly > assembly factor (Sof1) (1):
- ATR0665G052

Protein biosynthesis > ribosome biogenesis > small ribosomal subunit (SSU) > SSU processome > pre-40S ribosomal subunit nuclear assembly > assembly factor (Rrp9/YAO1) (1):
ATR0165G031

Protein biosynthesis > ribosome biogenesis > small ribosomal subunit (SSU) > SSU processome > pre-40S ribosomal subunit nuclear assembly > assembly factor (RRP5) (1):
ATR0737G016

Identifier: 17.1.3.2.1
Parent bin: Protein biosynthesis > ribosome biogenesis > small ribosomal subunit (SSU) > SSU processome
Child terms with annotated genes: Protein biosynthesis > ribosome biogenesis > small ribosomal subunit (SSU) > SSU processome > pre-40S ribosomal subunit nuclear assembly > MPP10 module (3); Protein biosynthesis > ribosome biogenesis > small ribosomal subunit (SSU) > SSU processome > pre-40S ribosomal subunit nuclear assembly > assembly factor (UTP7) (1); Protein biosynthesis > ribosome biogenesis > small ribosomal subunit (SSU) > SSU processome > pre-40S ribosomal subunit nuclear assembly > assembly factor (UTP14) (1); Protein biosynthesis > ribosome biogenesis > small ribosomal subunit (SSU) > SSU processome > pre-40S ribosomal subunit nuclear assembly > assembly factor (UTP11) (1); Protein biosynthesis > ribosome biogenesis > small ribosomal subunit (SSU) > SSU processome > pre-40S ribosomal subunit nuclear assembly > assembly factor (NOC4) (1); Protein biosynthesis > ribosome biogenesis > small ribosomal subunit (SSU) > SSU processome > pre-40S ribosomal subunit nuclear assembly > assembly factor (SWA3/RH36) (1); Protein biosynthesis > ribosome biogenesis > small ribosomal subunit (SSU) > SSU processome > pre-40S ribosomal subunit nuclear assembly > assembly factor (FAP7) (1); Protein biosynthesis > ribosome biogenesis > small ribosomal subunit (SSU) > SSU processome > pre-40S ribosomal subunit nuclear assembly > UtpA module (3); Protein biosynthesis > ribosome biogenesis > small ribosomal subunit (SSU) > SSU processome > pre-40S ribosomal subunit nuclear assembly > UtpB module (6); Protein biosynthesis > ribosome biogenesis > small ribosomal subunit (SSU) > SSU processome > pre-40S ribosomal subunit nuclear assembly > UtpC module (2); Protein biosynthesis > ribosome biogenesis > small ribosomal subunit (SSU) > SSU processome > pre-40S ribosomal subunit nuclear assembly > assembly factor (ENP1) (1); Protein biosynthesis > ribosome biogenesis > small ribosomal subunit (SSU) > SSU processome > pre-40S ribosomal subunit nuclear assembly > assembly factor (UTP2/NOP14) (1); Protein biosynthesis > ribosome biogenesis > small ribosomal subunit (SSU) > SSU processome > pre-40S ribosomal subunit nuclear assembly > assembly factor (Sof1) (1); Protein biosynthesis > ribosome biogenesis > small ribosomal subunit (SSU) > SSU processome > pre-40S ribosomal subunit nuclear assembly > assembly factor (Rrp9/YAO1) (1); Protein biosynthesis > ribosome biogenesis > small ribosomal subunit (SSU) > SSU processome > pre-40S ribosomal subunit nuclear assembly > assembly factor (RRP5) (1)
